Phytoene biosynthesis in Cellulomonas cellasea

Class: Carotenoid biosynthesis. Proteins placed by automatic annotation (unreviewed entries).

Other members. Genes: CCE01nite_18120 (A0A4Y3KV07)
